Pathway: Oxidative phosphorylation - Anseongella ginsenosidimutans
KEGG pathway agd00190
Organism: Anseongella ginsenosidimutans (Prokaryotes > Bacteria > Bacteroidota > Anseongella)
Derived from the reference map by orthology, which does not show that the pathway is active here.
Class: Metabolism > Energy metabolism

[Reactions]
Succinate + Quinone => Fumarate + Hydroquinone. Quinone + Succinate <=> Hydroquinone + Fumarate (R02164, EC 1.3.5.1). Catalysed by succinate dehydrogenase flavoprotein subunit: FRZ59_03545; succinate dehydrogenase iron-sulfur subunit: FRZ59_03540; succinate dehydrogenase cytochrome b subunit: FRZ59_03550.
Ubiquinone + NADH + H+ => Ubiquinol + NAD+. Ubiquinone + NADH + H+ + 4 H+ <=> Ubiquinol + NAD+ + 4 H+ (R11945, EC 7.1.1.2). Catalysed by NADH-quinone oxidoreductase subunit A: FRZ59_04600, FRZ59_13070, FRZ59_08030; NADH-quinone oxidoreductase subunit B: FRZ59_04605, FRZ59_08025; NADH-quinone oxidoreductase subunit C: FRZ59_15935, FRZ59_04610; NADH-quinone oxidoreductase subunit D: FRZ59_15940, FRZ59_04615; NADH-quinone oxidoreductase subunit E: FRZ59_04620, nuoE (FRZ59_08015); NADH-quinone oxidoreductase subunit F: nuoF (FRZ59_04625), nuoF (FRZ59_08005); NADH-quinone oxidoreductase subunit G: FRZ59_04630, nuoG (FRZ59_08000); NADH-quinone oxidoreductase subunit H: nuoH (FRZ59_04635), nuoH (FRZ59_07995), nuoH (FRZ59_11080); NADH-quinone oxidoreductase subunit I: nuoI (FRZ59_04640), nuoI (FRZ59_07990); NADH-quinone oxidoreductase subunit J: FRZ59_04645, nuoJ (FRZ59_07985); NADH-quinone oxidoreductase subunit K: nuoK (FRZ59_04650), nuoK (FRZ59_07980), nuoK (FRZ59_11095); NADH-quinone oxidoreductase subunit L: nuoL (FRZ59_04655), nuoL (FRZ59_07975), nuoL (FRZ59_11100); NADH-quinone oxidoreductase subunit M: FRZ59_04660, FRZ59_07970, FRZ59_11105; NADH-quinone oxidoreductase subunit N: FRZ59_04665, FRZ59_07965, FRZ59_11110; NAD(P)H-quinone oxidoreductase subunit I: FRZ59_11085.

[Other genes on the map]
FRZ59_12715: NAD(P)/FAD-dependent oxidoreductase [K03885; EC 1.6.5.9]
cyoE (FRZ59_02275): protoheme IX farnesyltransferase [K02257; EC 2.5.1.141]
FRZ59_02265: cytochrome oxidase subunit III [K02276; EC 7.1.1.9]
FRZ59_02270: heme-copper oxidase subunit III [K02276; EC 7.1.1.9]
FRZ59_02285: cytochrome c oxidase subunit I [K02274; EC 7.1.1.9]
FRZ59_02290: cytochrome c oxidase subunit II [K02275; EC 7.1.1.9]
FRZ59_02280: heme A synthase [K02259; EC 1.17.99.9]
FRZ59_13045: cytochrome oxidase subunit I [K00404; EC 7.1.1.9]
FRZ59_13040: c-type cytochrome [K00405]
FRZ59_11440: cytochrome d ubiquinol oxidase subunit II [K00426; EC 7.1.1.7]
FRZ59_16390: c-type cytochrome [K08738]
FRZ59_03190: Crp/Fnr family transcriptional regulator [K08738]
FRZ59_01680: F0F1 ATP synthase subunit alpha [K02111; EC 7.1.2.2, 7.2.2.1]
FRZ59_16830: F0F1 ATP synthase subunit beta [K02112; EC 7.1.2.2, 7.2.2.1]
atpG (FRZ59_01685): ATP synthase F1 subunit gamma [K02115]
atpH (FRZ59_01675): ATP synthase F1 subunit delta [K02113]
atpC (FRZ59_16835): ATP synthase F1 subunit epsilon [K02114]
atpF (FRZ59_01670): F0F1 ATP synthase subunit B [K02109]
atpE (FRZ59_01665): ATP synthase F0 subunit C [K02110]
FRZ59_04675: inorganic diphosphatase [K01507; EC 3.6.1.1]
ppk1 (FRZ59_08865): polyphosphate kinase 1 [K00937; EC 2.7.4.1]

[Modules complete in this genome]
NADH:quinone oxidoreductase, prokaryotes (M00144)
Cytochrome c oxidase, prokaryotes (M00155)
